NAD(+) biosynthesis in Mesorhizobium denitrificans

Class: Cofactor biosynthesis. Proteins placed by automatic annotation (unreviewed entries).

Sub-pathway: nicotinate D-ribonucleotide from nicotinate
Step 1 of 1: nicotinate phosphoribosyltransferase (EC 6.3.4.21). Genes: pncB (DY251_00115, A0A371XJ02)
  5-phospho-alpha-D-ribose 1-diphosphate + nicotinate + ATP + H2O = nicotinate beta-D-ribonucleotide + ADP + phosphate + diphosphate [RHEA:36163]

Sub-pathway: deamido-NAD(+) from nicotinate D-ribonucleotide
Step 1 of 1: nicotinate-nucleotide adenylyltransferase (EC 2.7.7.18). Genes: nadD (DY251_08715, A0A371XFH2)
  nicotinate beta-D-ribonucleotide + ATP + H(+) = deamido-NAD(+) + diphosphate [RHEA:22860]

Sub-pathway: NAD(+) from deamido-NAD(+) (L-Gln route)
Step 1 of 1: NAD(+) synthase (glutamine-hydrolyzing) (EC 6.3.5.1). Genes: nadE (DY251_17025, A0A371X929)
  deamido-NAD(+) + L-glutamine + ATP + H2O = L-glutamate + AMP + diphosphate + NAD(+) + H(+) [RHEA:24384]
